# Nicotinate and nicotinamide metabolism - Methanococcus voltae
KEGG pathway mvo00760
Organism: Methanococcus voltae (Prokaryotes > Archaea > Methanobacteriota > Methanococcus)
Genes are placed on KEGG's reference pathway by orthology. The organism may not use every step.
Class: Metabolism > Metabolism of cofactors and vitamins

## NAD biosynthesis, aspartate => quinolinate => NAD (module M00115, partly present)
1) L-Aspartate => Iminoaspartate. L-Aspartate + NAD+ <=> Iminoaspartate + NADH + H+ (R07410, EC 1.4.1.21). Catalysed by aspartate dehydrogenase: Mvol_0924. Alternatively: L-Aspartate + NADP+ <=> Iminoaspartate + NADPH + H+ (R07407, EC 1.4.1.21). Catalysed by aspartate dehydrogenase: Mvol_0924.
2) Iminoaspartate => Quinolinate. Quinolinate + 2 H2O + Orthophosphate <=> Iminoaspartate + Glycerone phosphate (R04292, EC 2.5.1.72). Catalysed by quinolinate synthase: Mvol_0979.
3) Quinolinate => Nicotinate D-ribonucleotide. Nicotinate D-ribonucleotide + Diphosphate + CO2 <=> Quinolinate + 5-Phospho-alpha-D-ribose 1-diphosphate (R03348, EC 2.4.2.19). Catalysed by nicotinate-nucleotide pyrophosphorylase (carboxylating): Mvol_0171.
4) Nicotinate D-ribonucleotide <=> Deamino-NAD+. ATP + Nicotinate D-ribonucleotide <=> Diphosphate + Deamino-NAD+ (R03005, EC 2.7.7.1). Catalysed by nicotinamide-nucleotide adenylyltransferase: Mvol_1146.
5) Deamino-NAD+ => NAD+. ATP + Deamino-NAD+ + Ammonia <=> AMP + Diphosphate + NAD+ (R00189, EC 6.3.1.5). Catalysed by NAD+ synthase: Mvol_0046, Mvol_0106.

## Further reactions
* Nicotinate D-ribonucleotide => Nicotinate D-ribonucleoside. Nicotinate D-ribonucleotide + H2O <=> Nicotinate D-ribonucleoside + Orthophosphate (R03346, EC 3.1.3.5). Catalysed by 5'/3'-nucleotidase: Mvol_0166.
* Nicotinamide D-ribonucleotide <=> NAD+. ATP + Nicotinamide D-ribonucleotide <=> Diphosphate + NAD+ (R00137, EC 2.7.7.1). Catalysed by nicotinamide-nucleotide adenylyltransferase: Mvol_1146.
* NAD+ => NADP+. ATP + NAD+ <=> ADP + NADP+ (R00104, EC 2.7.1.23). Catalysed by NAD+ kinase: Mvol_1611.
* Nicotinamide D-ribonucleotide => Nicotinamide-beta-riboside. Nicotinamide D-ribonucleotide + H2O <=> Nicotinamide-beta-riboside + Orthophosphate (R02323, EC 3.1.3.5). Catalysed by 5'/3'-nucleotidase: Mvol_0166.
